Heme O biosynthesis in Sphingomonas prati

Class: Porphyrin-containing compound metabolism. Proteins placed by automatic annotation (unreviewed entries).

Sub-pathway: heme O from protoheme
Step 1 of 1: heme o synthase (EC 2.5.1.141). Genes: ctaB (FHS99_000579, A0A7W9BR68)
  heme b + (2E,6E)-farnesyl diphosphate + H2O = Fe(II)-heme o + diphosphate [RHEA:28070]
